Pimeloyl-CoA biosynthesis in Savagea serpentis

Class: Metabolic intermediate metabolism. Proteins placed by automatic annotation (unreviewed entries).

Sub-pathway: pimeloyl-CoA from pimelate
Step 1 of 1: 6-carboxyhexanoate--CoA ligase (EC 6.2.1.14). Genes: IRY55_03215 (A0A8J7GK66)
  heptanedioate + ATP + CoA = 6-carboxyhexanoyl-CoA + AMP + diphosphate [RHEA:14781]
